L-leucine biosynthesis in Extibacter muris

Class: Amino-acid biosynthesis. Proteins placed by automatic annotation (unreviewed entries).

Sub-pathway: L-leucine from 3-methyl-2-oxobutanoate
Step 1 of 4: 2-isopropylmalate synthase (EC 2.3.3.13). Genes: leuA (E1963_06510, A0A4R4FHR3)
  3-methyl-2-oxobutanoate + acetyl-CoA + H2O = (2S)-2-isopropylmalate + CoA + H(+) [RHEA:21524]
Step 2 of 4: 3-isopropylmalate dehydratase (EC 4.2.1.33). Genes: leuC (E1963_11860, A0A4R4FCQ1), leuD (E1963_11865, A0A4R4FF34)
  (2R,3S)-3-isopropylmalate = (2S)-2-isopropylmalate [RHEA:32287]
Step 3 of 4: 3-isopropylmalate dehydrogenase (EC 1.1.1.85). Genes: leuB (E1963_02440, A0A4R4FHG8)
  (2R,3S)-3-isopropylmalate + NAD(+) = 4-methyl-2-oxopentanoate + CO2 + NADH [RHEA:32271]
Step 4 of 4: branched-chain-amino-acid transaminase (EC 2.6.1.42). Genes: E1963_01565 (A0A4R4FIQ0)
  L-leucine + 2-oxoglutarate = 4-methyl-2-oxopentanoate + L-glutamate [RHEA:18321]
  L-valine + 2-oxoglutarate = 3-methyl-2-oxobutanoate + L-glutamate [RHEA:24813]
  L-isoleucine + 2-oxoglutarate = (S)-3-methyl-2-oxopentanoate + L-glutamate [RHEA:24801]
